One subsystem of AGORA2 Pediococcus pentosaceus IE 3, a genome-scale metabolic model of Pediococcus pentosaceus IE 3, version 2.01: 5 reactions and 10 genes.
Reactions are grouped by the subsystem they have in other AGORA2 strains.

reaction | equation | compartment | EC | gene rule | PMID
S-Alkyl-L-cysteine S-oxide alkyl-sulfenate-lyase | S-Alkyl-L-cysteine S-oxide <=> 2-aminoacrylic acid + Alkyl sulfenate | cytoplasm | - | WP_002833529.1 | -
2-mercaptoethanesulfonate,acetoacetate:NADP+ oxidoreductase | Acetoacetate + Coenzyme M + NADP+ <=> CO2 + NADPH + 2-(2-Oxopropylthio)ethanesulfonate | cytoplasm | - | WP_002834085.1 | -
S-Methyl-3-phospho-1-thio-D-glycerate phosphohydrolase | H2O + S-Methyl-3-phospho-1-thio-D-glycerate <=> H+ + S-Methyl-1-thio-D-glycerate + phosphate | cytoplasm | - | PCPN_RS01445 or WP_002832988.1 | -
Thioredoxin reductase (EC 1.8.1.9) | H+ + NADPH + Oxidized thioredoxin <=> NADP+ + Reduced thioredoxin | cytoplasm | 1.8.1.9 | PCPN_RS00650 or PCPN_RS06680 | -
Thiosulfate thiol sulfurtransferase | 2 Reduced glutathione + thiosulfate(2-) <=> Oxidized glutathione + Hydrogen sulfide + Sulfite | cytoplasm | - | WP_002833480.1 or PCPN_RS03760 or WP_002833479.1 or PCPN_RS04915 | -

Genes: WP_002833529.1, WP_002834085.1, PCPN_RS01445, WP_002832988.1, PCPN_RS00650, PCPN_RS06680, WP_002833480.1, PCPN_RS03760, WP_002833479.1, PCPN_RS04915

Subsystem: Sulfur metabolism